Organism: Amedibacillus dolichus. Proteins placed by automatic annotation (unreviewed entries).

Other members. Genes: DWZ83_06040 (A0A415PDK4)

Pathway: butanoate metabolism (lipid metabolism) in Amedibacillus dolichus.
